Pathway: Glyoxylate and dicarboxylate metabolism - Mycolicibacterium frederiksbergense
KEGG pathway mfre00630
Organism: Mycolicibacterium frederiksbergense (Prokaryotes > Bacteria > Actinomycetota > Mycolicibacterium)
The steps and any description are KEGG's general ones. This genome's genes are matched to them by orthology.
Only part of this genome's gene assignments is listed here.
Class: Metabolism > Carbohydrate metabolism

[Glyoxylate cycle (module M00012, complete in this genome)]
(1) Acetyl-CoA + Oxaloacetate <=> Citrate. Citrate + CoA <=> Acetyl-CoA + H2O + Oxaloacetate (R00351, EC 2.3.3.1). Catalysed by citrate synthase: EXE63_20475.
(2) Citrate <=> cis-Aconitate. Citrate <=> cis-Aconitate + H2O (R01325, EC 4.2.1.3). Catalysed by aconitate hydratase A / 2-methylisocitrate dehydratase: acnA (EXE63_30470).
(3) cis-Aconitate <=> Isocitrate. Isocitrate <=> cis-Aconitate + H2O (R01900, EC 4.2.1.3). Catalysed by aconitate hydratase A / 2-methylisocitrate dehydratase: acnA.
(4) Isocitrate => Glyoxylate. Isocitrate <=> Succinate + Glyoxylate (R00479, EC 4.1.3.1). Catalysed by isocitrate/methylisocitrate lyase: EXE63_27955.
(5) Acetyl-CoA + Glyoxylate <=> (S)-Malate. (S)-Malate + CoA <=> Acetyl-CoA + H2O + Glyoxylate (R00472, EC 2.3.3.9). Catalysed by malate synthase: EXE63_28265.
(6) (S)-Malate <=> Oxaloacetate. Reaction R00342.

[Further reactions]
  Acetyl-CoA => Acetoacetyl-CoA. 2 Acetyl-CoA <=> CoA + Acetoacetyl-CoA (R00238, EC 2.3.1.9). Catalysed by acetyl-CoA C-acetyltransferase: EXE63_23820.
  (2S)-Ethylmalonyl-CoA <=> (2R)-Ethylmalonyl-CoA (R09979, EC 5.1.99.1). Catalysed by methylmalonyl-CoA/ethylmalonyl-CoA epimerase: mce (EXE63_23815).
  Propanoyl-CoA => (S)-Methylmalonyl-CoA. ATP + Propanoyl-CoA + HCO3- <=> ADP + Orthophosphate + (S)-Methylmalonyl-CoA (R01859, EC 6.4.1.3). Catalysed by propionyl-CoA/long-chain acyl-CoA carboxylase carboxyl transferase subunit: EXE63_07760.
  (S)-Methylmalonyl-CoA => (R)-Methylmalonyl-CoA. (R)-Methylmalonyl-CoA <=> (S)-Methylmalonyl-CoA (R02765, EC 5.1.99.1). Catalysed by methylmalonyl-CoA/ethylmalonyl-CoA epimerase: mce.
  (R)-Methylmalonyl-CoA <=> Succinyl-CoA (R00833, EC 5.4.99.2). Catalysed by methylmalonyl-CoA mutase, C-terminal domain: EXE63_24055.
  D-Ribulose 1,5-bisphosphate => 2-Phosphoglycolate + 3-Phospho-D-glycerate. D-Ribulose 1,5-bisphosphate + Oxygen <=> 3-Phospho-D-glycerate + 2-Phosphoglycolate (R03140, EC 4.1.1.39). Catalysed by ribulose-bisphosphate carboxylase small chain: EXE63_25625.
  Hydrogen peroxide => Oxygen. 2 Hydrogen peroxide <=> Oxygen + 2 H2O (R00009, EC 1.11.1.6). Catalysed by catalase: EXE63_08540.
  Glycine => Ammonia. Glycine + Tetrahydrofolate + NAD+ <=> 5,10-Methylenetetrahydrofolate + Ammonia + CO2 + NADH + H+ (R01221, EC 1.4.1.27). Catalysed by glycine cleavage system P protein (glycine dehydrogenase): gcvP (EXE63_28235); dihydrolipoyl dehydrogenase: lpdA (EXE63_10925); glycine cleavage system T protein (aminomethyltransferase): gcvT (EXE63_26720); glycine cleavage system H protein: gcvH (EXE63_28210).
  Oxalate => Formate. Oxalate <=> Formate + CO2 (R00522, EC 4.1.1.2). Catalysed by oxalate decarboxylase: EXE63_04455.
  2-Oxoglutarate + Glyoxylate => 2-Hydroxy-3-oxoadipate. 2-Hydroxy-3-oxoadipate + CO2 <=> 2-Oxoglutarate + Glyoxylate (R00474, EC 2.2.1.5). Catalysed by multifunctional 2-oxoglutarate metabolism enzyme: EXE63_23215.
  L-Glutamate => L-Glutamine. ATP + L-Glutamate + Ammonia <=> ADP + Orthophosphate + L-Glutamine (R00253, EC 6.3.1.2). Catalysed by glutamine synthetase: EXE63_25110.
  Acetate => Acetyl-CoA. ATP + Acetate + CoA <=> AMP + Diphosphate + Acetyl-CoA (R00235, EC 6.2.1.1). Catalysed by acetyl-CoA synthetase: acs (EXE63_18075).
  N-Formylderivatives => Formate. Formamide + H2O <=> Formate + Ammonia (R00524, EC 3.5.1.49). Catalysed by formamidase: EXE63_19020.
  N-Formylderivatives => Formate. 10-Formyltetrahydrofolate + H2O <=> Formate + Tetrahydrofolate (R00944, EC 3.5.1.10). Catalysed by formyltetrahydrofolate deformylase: purU (EXE63_29570).

[Modules complete in this genome]
  Glyoxylate cycle (M00012)
  Glycine cleavage system (M00621)
